# Glycine, serine and threonine metabolism - Faecalibacterium prausnitzii SL3/3
KEGG pathway fpa00260
Organism: Faecalibacterium prausnitzii SL3/3 (Prokaryotes > Bacteria > Clostridia > Faecalibacterium)
Derived from the reference map by orthology, which does not show that the pathway is active here.
Class: Metabolism > Amino acid metabolism

Serine is derived from 3-phospho-D-glycerate, an intermediate of glycolysis, and glycine is derived from serine. Threonine is an essential amino acid, which animals cannot synthesize. In bacteria and plants, threonine is derived from aspartate.

[Threonine biosynthesis, aspartate => homoserine => threonine (module M00018, complete in this genome)]
Step 1: L-Aspartate => 4-Phospho-L-aspartate. ATP + L-Aspartate <=> ADP + 4-Phospho-L-aspartate (R00480, EC 2.7.2.4). Catalysed by aspartate kinase: FPR_21080.
Step 2: 4-Phospho-L-aspartate => L-Aspartate 4-semialdehyde. L-Aspartate 4-semialdehyde + Orthophosphate + NADP+ <=> 4-Phospho-L-aspartate + NADPH + H+ (R02291, EC 1.2.1.11). Catalysed by aspartate-semialdehyde dehydrogenase: FPR_30550.
Step 3: L-Aspartate 4-semialdehyde <=> L-Homoserine. L-Homoserine + NAD+ <=> L-Aspartate 4-semialdehyde + NADH + H+ (R01773, EC 1.1.1.3). Catalysed by homoserine dehydrogenase: FPR_21060. Alternatively: L-Homoserine + NADP+ <=> L-Aspartate 4-semialdehyde + NADPH + H+ (R01775, EC 1.1.1.3). Catalysed by homoserine dehydrogenase: FPR_21060.
Step 4: L-Homoserine => O-Phospho-L-homoserine. ATP + L-Homoserine <=> ADP + O-Phospho-L-homoserine (R01771, EC 2.7.1.39). Catalysed by homoserine kinase: FPR_21070.
Step 5: O-Phospho-L-homoserine => L-Threonine. O-Phospho-L-homoserine + H2O <=> L-Threonine + Orthophosphate (R01466, EC 4.2.3.1). Catalysed by threonine synthase: FPR_31290.

[Serine biosynthesis, glycerate-3P => serine (module M00020, partly present)]
Step 1: 3-Phospho-D-glycerate <=> 3-Phosphonooxypyruvate. 3-Phospho-D-glycerate + NAD+ <=> 3-Phosphonooxypyruvate + NADH + H+ (R01513, EC 1.1.1.95). Catalysed by D-3-phosphoglycerate dehydrogenase / 2-oxoglutarate reductase: FPR_01890.
Step 2: 3-Phosphonooxypyruvate <=> O-Phospho-L-serine. O-Phospho-L-serine + 2-Oxoglutarate <=> 3-Phosphonooxypyruvate + L-Glutamate (R04173, EC 2.6.1.52). Catalysed by phosphoserine aminotransferase: FPR_01900.
Step 3: O-Phospho-L-serine => L-Serine. Reaction R00582. No gene is listed for this step.

[Further reactions]
Glycine <=> L-Serine. 5,10-Methylenetetrahydrofolate + Glycine + H2O <=> Tetrahydrofolate + L-Serine (R00945, EC 2.1.2.1). Catalysed by glycine hydroxymethyltransferase: FPR_28030.
L-Serine => Pyruvate. L-Serine <=> Pyruvate + Ammonia (R00220, EC 4.3.1.17, 4.3.1.19). Catalysed by L-serine dehydratase: FPR_09450; threonine dehydratase: FPR_15860.
L-Threonine <=> Glycine. L-Threonine <=> Glycine + Acetaldehyde (R00751, EC 4.1.2.48). Catalysed by threonine aldolase: FPR_03100.
Glycine <=> L-Allothreonine. L-Allothreonine <=> Glycine + Acetaldehyde (R06171, EC 4.1.2.48). Catalysed by threonine aldolase: FPR_03100.
L-Threonine => 2-Oxobutanoate. L-Threonine <=> 2-Oxobutanoate + Ammonia (R00996, EC 4.3.1.19). Catalysed by threonine dehydratase: FPR_15860.
D-Serine <=> Pyruvate. D-Serine <=> Pyruvate + Ammonia (R00221, EC 4.3.1.18). Catalysed by D-serine dehydratase: FPR_21220.
D-Glycerate <=> Hydroxypyruvate. D-Glycerate + NAD+ <=> Hydroxypyruvate + NADH + H+ (R01388, EC 1.1.1.29). Catalysed by glycerate dehydrogenase: FPR_20200.
D-Glycerate => 2-Phospho-D-glycerate. D-Glycerate + ATP <=> 2-Phospho-D-glycerate + ADP (R08572, EC 2.7.1.165). Catalysed by glycerate 2-kinase: FPR_20120.
2-Phospho-D-glycerate <=> 3-Phospho-D-glycerate (R01518, EC 5.4.2.12). Catalysed by 2,3-bisphosphoglycerate-independent phosphoglycerate mutase: FPR_25880.

[Compounds on the reference map, across all species]
CO2; Ammonia; Pyruvate; Glycine; Glyoxylate; L-Aspartate; L-Serine; L-Tryptophan; L-Cysteine; Tetrahydrofolate; 2-Oxobutanoate; Choline; 5,10-Methylenetetrahydrofolate; Hydroxypyruvate; L-Threonine; 3-Phospho-D-glycerate; Sarcosine; D-Glycerate; L-Homoserine; Creatine; 5-Aminolevulinate; L-Aspartate 4-semialdehyde; Methylglyoxal; Betaine aldehyde; Guanidinoacetate; 2-Phospho-D-glycerate; Betaine; D-Serine; 1,3-Diaminopropane; O-Phospho-L-serine; N,N-Dimethylglycine; O-Phospho-L-homoserine; [Protein]-S8-aminomethyldihydrolipoyllysine; Aminoacetone; Lipoylprotein; L-Cystathionine; Phosphatidylserine; Dihydrolipoylprotein; 4-Phospho-L-aspartate; (R)-1-Aminopropan-2-ol; 3-Phosphonooxypyruvate; L-2,4-Diaminobutanoate; L-2-Amino-3-oxobutanoic acid; L-Allothreonine; Ectoine; N(gamma)-Acetyldiaminobutyrate; 5-Hydroxyectoine; N(alpha)-Acetyl-L-2,4-diaminobutyrate

[Modules complete in this genome]
Threonine biosynthesis, aspartate => homoserine => threonine (M00018)

[Related pathways]
Glycolysis / Gluconeogenesis; Citrate cycle (TCA cycle); Purine metabolism; Alanine, aspartate and glutamate metabolism; Cysteine and methionine metabolism; Valine, leucine and isoleucine biosynthesis; Lysine biosynthesis; Arginine and proline metabolism; Cyanoamino acid metabolism; D-Amino acid metabolism; Glycerophospholipid metabolism; Sphingolipid metabolism; Pyruvate metabolism; Glyoxylate and dicarboxylate metabolism; Propanoate metabolism; Methane metabolism; Porphyrin metabolism; Sulfur metabolism
